Organism: Geobacillus zalihae. Proteins placed by automatic annotation (unreviewed entries).

Sub-pathway: 2-amino-4-hydroxy-6-hydroxymethyl-7,8-dihydropteridine diphosphate from 7,8-dihydroneopterin triphosphate
Step 3 of 4: dihydroneopterin aldolase (EC 4.1.2.25). Genes: folB (IC807_13890, A0A1V9C4K7)
  7,8-dihydroneopterin = 6-hydroxymethyl-7,8-dihydropterin + glycolaldehyde [RHEA:10540]
Step 4 of 4: 2-amino-4-hydroxy-6-hydroxymethyldihydropteridine diphosphokinase (EC 2.7.6.3). Genes: folK (IC807_13895, A0A1V9C4B8)
  6-hydroxymethyl-7,8-dihydropterin + ATP = (7,8-dihydropterin-6-yl)methyl diphosphate + AMP + H(+) [RHEA:11412]

Sub-pathway: 7,8-dihydrofolate from 2-amino-4-hydroxy-6-hydroxymethyl-7,8-dihydropteridine diphosphate and 4-aminobenzoate
Step 1 of 2: dihydropteroate synthase (EC 2.5.1.15). Genes: folP (IC807_13885, A0A1V9CRY4)
  (7,8-dihydropterin-6-yl)methyl diphosphate + 4-aminobenzoate = 7,8-dihydropteroate + diphosphate [RHEA:19949]

Sub-pathway: 5,6,7,8-tetrahydrofolate from 7,8-dihydrofolate
Step 1 of 1: dihydrofolate reductase (EC 1.5.1.3). Genes: IC807_05035 (A0A7H1RXL2)
  (6S)-5,6,7,8-tetrahydrofolate + NADP(+) = 7,8-dihydrofolate + NADPH + H(+) [RHEA:15009]

Pathway: tetrahydrofolate biosynthesis (cofactor biosynthesis) in Geobacillus zalihae.
